# RNA processing > RNA modification > N6-threonylcarbamoylation > KEOPS/EKC threonylcarbamoyl-AMP synthase complex

Organism: Digitaria exilis
Source: MapMan bin assignment (PLAZA 5.0)

RNA processing > RNA modification > N6-threonylcarbamoylation > KEOPS/EKC threonylcarbamoyl-AMP synthase complex > component KAE1 (2):
Dexi3A01G0013750 Dexi3B01G0014020

RNA processing > RNA modification > N6-threonylcarbamoylation > KEOPS/EKC threonylcarbamoyl-AMP synthase complex > component BUD32 (2):
- Dexi9A01G0023120
- Dexi9B01G0022550

RNA processing > RNA modification > N6-threonylcarbamoylation > KEOPS/EKC threonylcarbamoyl-AMP synthase complex > component CGI121 (2):
Dexi5A01G0007090 Dexi5B01G0007520

RNA processing > RNA modification > N6-threonylcarbamoylation > KEOPS/EKC threonylcarbamoyl-AMP synthase complex > component PCC1 (2):
Dexi5A01G0028090 Dexi5B01G0028310

Identifier: 16.5.2.2
Parent bin: RNA processing > RNA modification > N6-threonylcarbamoylation
Child terms with annotated genes: RNA processing > RNA modification > N6-threonylcarbamoylation > KEOPS/EKC threonylcarbamoyl-AMP synthase complex > component KAE1 (2); RNA processing > RNA modification > N6-threonylcarbamoylation > KEOPS/EKC threonylcarbamoyl-AMP synthase complex > component BUD32 (2); RNA processing > RNA modification > N6-threonylcarbamoylation > KEOPS/EKC threonylcarbamoyl-AMP synthase complex > component CGI121 (2); RNA processing > RNA modification > N6-threonylcarbamoylation > KEOPS/EKC threonylcarbamoyl-AMP synthase complex > component PCC1 (2)
